Pyrimidine metabolism in Kluyveromyces lactis
Subsystem of Kluyveromyces_lactis (Yeast-Species-GEMs, models), a genome-scale metabolic model of Kluyveromyces lactis. It holds 56 reactions and 30 genes.

- ATP [cytoplasm] + H2O [cytoplasm] -> ADP [cytoplasm] + H+ [extracellular] + phosphate [cytoplasm]. ATPase, cytosolic (EC 3.6.1.5, 3.6.3.6), encoded by YND1 [F2Z664_KLULA].
- 2 ATP + bicarbonate + H2O + L-glutamine -> 2 ADP + carbamoyl phosphate + 2 H+ + L-glutamate + phosphate in the cytoplasm. carbamoyl-phosphate synthase (glutamine-hydrolysing) (EC 2.1.3.2, 6.3.5.5), encoded by URA2 [Q6CN46_KLULA] and CPA2 [YJR109C] and CPA1 [CARA_KLULA].
- carbamoyl phosphate + L-aspartate -> H+ + N-carbamoyl-L-aspartate + phosphate in the cytoplasm. aspartate carbamoyltransferase (EC 2.1.3.2, 6.3.5.5), encoded by URA2 [Q6CN46_KLULA].
- (S)-dihydroorotate + H2O <-> H+ + N-carbamoyl-L-aspartate in the cytoplasm. dihydroorotase (EC 3.5.2.3), encoded by URA4 [Q6CS91_KLULA].
- cytidine + H+ + H2O -> ammonium + uridine in the cytoplasm. cytidine deaminase (EC 3.5.4.5), encoded by CDD1 [Q6CQB3_KLULA].
- ATP + uridine -> ADP + H+ + UMP in the cytoplasm. uridine kinase (ATP:uridine) (EC 2.7.1.48), encoded by DAS2 [Q6CW58_KLULA] or URK1 [Q6CL29_KLULA].
- ATP + UMP -> ADP + UDP in the cytoplasm. UMP kinase (EC 2.7.4.14), encoded by KLLA0_E08053g [Q6CP26_KLULA].
- GTP + uridine -> GDP + H+ + UMP in the cytoplasm. uridine kinase (GTP:uridine) (EC 2.7.1.48), encoded by DAS2 [Q6CW58_KLULA] or URK1 [Q6CL29_KLULA].
- H2O + uridine -> D-ribose + uracil in the cytoplasm. uridine hydrolase (EC 3.2.2.3), encoded by URH1 [Q6CU92_KLULA].
- PRPP + uracil -> diphosphate + UMP in the cytoplasm. uracil phosphoribosyltransferase (EC 2.4.2.9), encoded by FUR1 [Q6CM54_KLULA].
- cytidine + GTP -> CMP + GDP + H+ in the cytoplasm. cytidine kinase (GTP) (EC 2.7.1.48), encoded by URK1 [Q6CL29_KLULA].
- cytosine + H+ + H2O -> ammonium + uracil in the cytoplasm. cytosine deaminase (EC 3.5.4.1), encoded by FCY1 [Q6CVY5_KLULA].
- dCMP + H+ + H2O <-> ammonium + dUMP in the cytoplasm. dCMP deaminase (EC 3.5.4.12), encoded by DCD1 [Q6CRL6_KLULA].
- 5,10-methylenetetrahydrofolate + dUMP -> dihydrofolic acid + dTMP in the cytoplasm. thymidylate synthase (EC 2.1.1.45), encoded by CDC21 [Q6CXJ0_KLULA].
- ATP + dTMP -> ADP + dTDP in the cytoplasm. dTMP kinase (EC 2.7.4.9), encoded by CDC8 [Q6CW62_KLULA].
- ATP + dTDP -> ADP + dTTP in the cytoplasm. nucleoside diphosphate kinase (EC 2.7.4.6), encoded by YNK1 [Q6CS60_KLULA].
- ATP + dUMP -> ADP + dUDP in the cytoplasm. uridylate kinase (dUMP) (EC 2.7.4.14), encoded by KLLA0_E08053g [Q6CP26_KLULA].
- ATP + dUDP <-> ADP + dUTP in the cytoplasm. nucleoside diphosphate kinase (EC 2.7.4.6), encoded by YNK1 [Q6CS60_KLULA].
- deoxycytidine + H+ + H2O -> 2'-deoxyuridine + ammonium in the cytoplasm. deoxycytidine deaminase (EC 3.5.4.5), encoded by CDD1 [Q6CQB3_KLULA].
- (S)-dihydroorotate + fumarate -> orotate + succinate in the cytoplasm. dihydoorotic acid dehydrogenase (EC 1.3.98.1), encoded by URA1 [PYRD1_KLULA].
- diphosphate + orotidine 5'-(dihydrogen phosphate) <-> orotate + PRPP in the cytoplasm. orotate phosphoribosyltransferase (EC 2.4.2.10), encoded by URA5 [YML106W] or URA10 [PYRE_KLULA].
- L-allothreonine + NADP(+) <-> H+ + L-2-amino-3-oxobutanoate + NADPH in the cytoplasm. L-allo-threonine dehydrogenase (EC 1.1.1.381), encoded by YMR226C [Q6CVY7_KLULA].
- L-serine + NADP(+) -> H+ + L-alpha-formylglycine + NADPH in the cytoplasm. L-serine dehydrogenase (EC 1.1.1.381), encoded by YMR226C [Q6CVY7_KLULA].
- ADP + H2O -> AMP + H+ + phosphate in the cytoplasm. nucleoside diphosphatase (EC 3.6.1.5), encoded by YND1 [F2Z664_KLULA].
- GDP + H2O -> GMP + H+ + phosphate in the cytoplasm. nucleoside diphosphatase (EC 3.6.1.5), encoded by YND1 [F2Z664_KLULA].
- H2O + UDP -> H+ + phosphate + UMP in the cytoplasm. nucleoside diphosphatase (EC 3.6.1.5), encoded by YND1 [F2Z664_KLULA].
- ATP + GDP -> ADP + GTP in the cytoplasm. nucleoside diphosphate kinase (EC 2.7.4.6), encoded by YNK1 [Q6CS60_KLULA].
- ATP + dIDP <-> ADP + dITP in the cytoplasm. nucleoside diphosphate kinase (EC 2.7.4.6), encoded by YNK1 [Q6CS60_KLULA].
- GTP + H2O -> GDP + H+ + phosphate in the cytoplasm. nucleoside triphosphatase (EC 3.6.1.5), encoded by FUN12 [Q6CIX3_KLULA] or DNM1 [Q6CK79_KLULA] or YND1 [F2Z664_KLULA].
- ATP + UDP -> ADP + UTP in the cytoplasm. nucleoside-diphosphate kinase (ATP:UDP) (EC 2.7.4.6), encoded by YNK1 [Q6CS60_KLULA].
- ATP + H2O + L-glutamine + UTP -> ADP + CTP + 2 H+ + L-glutamate + phosphate in the cytoplasm. CTP synthase (glutamine) (EC 6.3.4.2), encoded by KLLA0_E05545g [Q6CPE3_KLULA] or URA8 [YJR103W].
- CTP + H2O -> CDP + H+ + phosphate in the cytoplasm. nucleoside triphosphatase (EC 3.6.1.5), encoded by YND1 [F2Z664_KLULA].
- CDP + H2O -> CMP + H+ + phosphate in the cytoplasm. nucleoside diphosphatase (EC 3.6.1.5), encoded by YND1 [F2Z664_KLULA].
- ATP + CDP -> ADP + CTP in the cytoplasm. nucleoside diphosphate kinase (EC 2.7.4.6), encoded by YNK1 [Q6CS60_KLULA].
- CDP + TRX1 -> dCDP + H2O + TRX1 disulphide in the cytoplasm. ribonucleotide reductase (EC 1.17.4.1), encoded by RNR1 [Q6CU38_KLULA] or RNR3 [YIL066C] or RNR2 [Q6CJY2_KLULA].
- ATP + dCDP -> ADP + dCTP in the cytoplasm. nucleoside diphosphate kinase (EC 2.7.4.6), encoded by YNK1 [Q6CS60_KLULA].
- dCTP + H+ + H2O -> ammonium + dUTP in the cytoplasm. dCTP deaminase (EC 3.5.4.12), encoded by DCD1 [Q6CRL6_KLULA].
- ammonium + ATP + UTP -> ADP + CTP + 2 H+ + phosphate in the cytoplasm. CTP synthase (NH3) (EC 6.3.4.2), encoded by KLLA0_E05545g [Q6CPE3_KLULA] or URA8 [YJR103W].
- H2O + UTP -> H+ + phosphate + UDP in the cytoplasm. nucleoside triphosphatase (EC 3.6.1.5), encoded by YND1 [F2Z664_KLULA].
- H+ + orotidine 5'-(dihydrogen phosphate) -> CO2 + UMP in the cytoplasm. orotidine-5'-phosphate decarboxylase (EC 4.1.1.23), encoded by TIM9 [TIM9_KLULA].
- nicotinamide ribose + phosphate -> alpha-D-ribose 1-phosphate(2-) + H+ + nicotinamide in the cytoplasm. purine-nucleoside phosphorylase (EC 2.4.2.1, 2.4.2.28, 3.2.2.3), encoded by URH1 [Q6CU92_KLULA] and MEU1 [Q6CJV5_KLULA] and PNP1 [Q6CSZ6_KLULA].
- guanosine + phosphate <-> alpha-D-ribose 1-phosphate(2-) + guanine in the cytoplasm. guanosine phosphorylase (EC 2.4.2.1), encoded by PNP1 [Q6CSZ6_KLULA].
- inosine + phosphate <-> alpha-D-ribose 1-phosphate(2-) + hypoxanthine in the cytoplasm. inosine phosphorylase (EC 2.4.2.1), encoded by PNP1 [Q6CSZ6_KLULA].
- guanosine + phosphate <-> alpha-D-ribose 1-phosphate(2-) + guanine in the mitochondrion. guanosine phosphorylase (EC 2.4.2.1), encoded by PNP1 [Q6CSZ6_KLULA].
- ADP + TRX1 -> dADP + H2O + TRX1 disulphide in the cytoplasm. ribonucleotide reductase (EC 1.17.4.1), encoded by RNR1 [Q6CU38_KLULA] or RNR3 [YIL066C] or RNR2 [Q6CJY2_KLULA].
- ATP + dADP -> ADP + dATP in the cytoplasm. nucleoside diphosphate kinase (EC 2.7.4.6), encoded by YNK1 [Q6CS60_KLULA].
- ADP + TRX1 -> dADP + H2O + TRX1 disulphide in the nucleus. ribonucleotide reductase (EC 1.17.4.1), encoded by RNR1 [Q6CU38_KLULA] or RNR3 [YIL066C] or RNR2 [Q6CJY2_KLULA].
- CDP + TRX1 -> dCDP + H2O + TRX1 disulphide in the nucleus. ribonucleotide reductase (EC 1.17.4.1), encoded by RNR1 [Q6CU38_KLULA] or RNR3 [YIL066C] or RNR2 [Q6CJY2_KLULA].
- GDP + TRX1 -> dGDP + H2O + TRX1 disulphide in the cytoplasm. ribonucleotide reductase (EC 1.17.4.1), encoded by RNR1 [Q6CU38_KLULA] or RNR3 [YIL066C] or RNR2 [Q6CJY2_KLULA].
- ATP + dGDP -> ADP + dGTP in the cytoplasm. nucleoside diphosphate kinase (EC 2.7.4.6), encoded by YNK1 [Q6CS60_KLULA].
- GDP + TRX1 -> dGDP + H2O + TRX1 disulphide in the nucleus. ribonucleotide reductase (EC 1.17.4.1), encoded by RNR1 [Q6CU38_KLULA] or RNR3 [YIL066C] or RNR2 [Q6CJY2_KLULA].
- ATP + UMP -> ADP + UDP in the nucleus. UMP kinase (EC 2.7.4.14), encoded by KLLA0_E08053g [Q6CP26_KLULA].
- ATP + dUMP -> ADP + dUDP in the nucleus. uridylate kinase (dUMP) (EC 2.7.4.14), encoded by KLLA0_E08053g [Q6CP26_KLULA].
- H2O + IDP -> H+ + IMP + phosphate in the cytoplasm. nucleoside diphosphatase (EC 3.6.1.5), encoded by YND1 [F2Z664_KLULA].
- ATP + IDP -> ADP + ITP in the cytoplasm. nucleoside diphosphate kinase (EC 2.7.4.6), encoded by YNK1 [Q6CS60_KLULA].
- H2O + ITP -> H+ + IDP + phosphate in the cytoplasm. nucleoside triphosphatase (EC 3.6.1.5), encoded by YND1 [F2Z664_KLULA].